# Cytoskeleton organisation > endoplasmic reticulum-cytoskeleton-plasma membrane interface

Organism: Spirodela polyrhiza
Source: MapMan bin assignment (PLAZA 5.0)

Cytoskeleton organisation > endoplasmic reticulum-cytoskeleton-plasma membrane interface > contact site protein (VAP27) (5):
- Spipo16G0012700
- Spipo1G0081100
- Spipo1G0085500
- Spipo3G0042400
- Spipo5G0050600

Cytoskeleton organisation > endoplasmic reticulum-cytoskeleton-plasma membrane interface > actin-binding protein (NET3) (1):
Spipo6G0043400

Identifier: 20.7
Parent bin: Cytoskeleton organisation
Child terms with annotated genes: Cytoskeleton organisation > endoplasmic reticulum-cytoskeleton-plasma membrane interface > contact site protein (VAP27) (5); Cytoskeleton organisation > endoplasmic reticulum-cytoskeleton-plasma membrane interface > actin-binding protein (NET3) (1)
